Organism: Gallus gallus

Inferred computationally, by protein orthology, from the curated human pathway; names of forms and residue numbers follow that pathway's proteins.

Steps, following the curated links (steps without a link are placed after those that make their inputs), forming a cycle whose starting point here is arbitrary:

(1) 1-acyl LPC is acylated to PC by LPCAT
Reaction: 1-acyl LPC [endoplasmic reticulum membrane] + acyl-CoA [cytosol] => PC [endoplasmic reticulum membrane] + CoA-SH [cytosol]
Catalysed by: LPCAT [endoplasmic reticulum membrane], 1-acylglycerol-3-phosphate O-acyltransferase activity (EC 2.3.1.51)
Where:
  1-acyl LPC = 1-O-acyl-sn-glycero-3-phosphocholine(1+)
  PC = 1,2-diacyl-sn-glycero-3-phosphocholine
  CoA-SH = coenzyme A(4-)
  LPCAT = any of LPCAT1, LPCAT2, LPCAT3, MBOAT2
PMID: 18772128, 16704971, 18458083, 18195019, 16243729, 16864775, 17182612
Next: step 4, step 2, step 5
Leads on, in another pathway, to: PC is hydrolyzed to PA and choline by PLD1/2; PC is converted to PS by PTDSS1

(2) PC is hydrolysed to 2-acyl LPC by PLA2[7]
Reaction: PC [endoplasmic reticulum membrane] + H2O [cytosol] => 2-acyl LPC [endoplasmic reticulum membrane] + LCFA(-) [endoplasmic reticulum membrane]
Catalysed by: PLA2(9) [cytosol], glycerophospholipid phospholipase A1 activity (EC 3.1.1.32)
Where:
  2-acyl LPC = 2-acyl-sn-glycero-3-phosphocholine(1+)
  LCFA(-) = long-chain fatty acid anion
  PLA2(9) = any of PLA2G4A:Ca2+, PLA2G4B(1-781), PLA2G4EL2, PLA2G4F
  PLA2G4A:Ca2+ = complex of PLA2G4A, 2 Ca2+
PMID: 20705608
Follows, from another pathway: CDP-Cho and DAG are converted to PC by CEPT1 at the ER membrane; PC is exchanged with PI by PITPNB
Next: step 3
Leads on, in another pathway, to: 2-acyl LPC is hydrolyzed to GPCho by PLA2[8]

(3) 2-acyl LPC is acylated to PC by LPCAT
Reaction: 2-acyl LPC [endoplasmic reticulum membrane] + acyl-CoA [cytosol] => PC [endoplasmic reticulum membrane] + CoA-SH [cytosol]
Catalysed by: LPCAT [endoplasmic reticulum membrane], 2-acylglycerol-3-phosphate O-acyltransferase activity (EC 2.3.1.52)
PMID: 18772128, 16704971, 18458083, 18195019, 16243729, 16864775, 17182612
Next: step 4, step 2, step 5
Leads on, in another pathway, to: PC is hydrolyzed to PA and choline by PLD1/2; PC is converted to PS by PTDSS1

(4) PC is hydrolyzed to 1-acyl LPC by PLA2[5]
Reaction: PC [endoplasmic reticulum membrane] + H2O [cytosol] => 1-acyl LPC [endoplasmic reticulum membrane] + LCFA(-) [endoplasmic reticulum membrane]
Catalysed by: PLA2(5) [cytosol], A2-type glycerophospholipase activity (EC 3.1.1.4)
Where:
  PLA2(5) = any of PLA2G4A:Ca2+, PLA2G4B(1-781), PLA2G4F, PLA2G6, PLBD1
PMID: 18614531, 8083230, 1904318, 9705332, 9417066, 15944408, 20705608, 10085124, 10336645, 10358058, 19501189, 14709560, 10092647, 19019078
Follows, from another pathway: CDP-Cho and DAG are converted to PC by CEPT1 at the ER membrane; PC is exchanged with PI by PITPNB
Next: step 1
Leads on, in another pathway, to: 1-acyl LPC is hydrolyzed to GPCho by PLA2[8]

(5) PC is hydrolyzed to 1-acyl LPC by PLA2[6]
Reaction: PC [endoplasmic reticulum membrane] + H2O [cytosol] => 1-acyl LPC [endoplasmic reticulum membrane] + LCFA(-) [endoplasmic reticulum membrane]
Catalysed by: PLA2(6) [endoplasmic reticulum membrane], A2-type glycerophospholipase activity (EC 3.1.1.4)
Where:
  PLA2(6) = any of PNPLA8, PLA2G2A:Ca2+
  PLA2G2A:Ca2+ = complex of Ca2+, Homologues of PLA2G2A
  Homologues of PLA2G2A = any of PLA2G2A (PLA2G5), PLA2G2A
PMID: 12359733, 20705608, 10085124, 9705332, 19501189, 2925608, 15944408, 15695510
Follows, from another pathway: CDP-Cho and DAG are converted to PC by CEPT1 at the ER membrane; PC is exchanged with PI by PITPNB
Next: step 1
Leads on, in another pathway, to: 1-acyl LPC is hydrolyzed to GPCho by PLA2[8]

(6) PC is hydrolyzed to 1-acyl LPC by PLB1
Reaction: H2O [extracellular region] + PC [plasma membrane] => 1-acyl LPC [plasma membrane] + LCFA(-) [plasma membrane]
Catalysed by: PLB1 [plasma membrane], A2-type glycerophospholipase activity (EC 3.1.1.4)
PMID: 1618844, 12150957

(7) PC is hydrolyzed to 1-acyl LPC by PLA2[16]
Reaction: H2O [extracellular region] + PC [plasma membrane] => 1-acyl LPC [plasma membrane] + LCFA(-) [plasma membrane]
Catalysed by: PLA2(16) [extracellular region], A2-type glycerophospholipase activity (EC 3.1.1.4)
Negative regulators: PLA2R1(21-?) [extracellular region]
Where:
  PLA2(16) = any of PLA2G1B:Ca2+, PLA2G2A:Ca2+, PLA2G2D:Ca2+, PLA2G2E:Ca2+, PLA2G2F:Ca2+, PLA2G3:Ca2+, PLA2G5:Ca2+, PLA2G10:Ca2+, PLA2G12A:Ca2+
  PLA2G1B:Ca2+ = complex of Ca2+, PLA2G1B (PLA2G1BL)
  PLA2G2D:Ca2+ = complex of Ca2+, Homologues of PLA2G2D
  Homologues of PLA2G2D = any of PLA2G2D (PLA2G5), PLA2G2D (PLA2G2A)
  PLA2G2E:Ca2+ = complex of Ca2+, PLA2G2E
  PLA2G2F:Ca2+ = complex of PLA2G2F (PLA2G2E), Ca2+
  PLA2G3:Ca2+ = complex of PLA2G3, Ca2+
  PLA2G5:Ca2+ = complex of Homologues of PLA2G5, Ca2+
  Homologues of PLA2G5 = any of PLA2G5, PLA2G5 (PLA2G2A)
  PLA2G10:Ca2+ = complex of PLA2G10 (PLA2G10L), Ca2+
  PLA2G12A:Ca2+ = complex of PLA2G12A, Ca2+
PMID: 11031251, 9188469, 10455175, 2925608, 12161451, 7060561, 12359733, 12522102, 10681567, 15863501, 11830583, 8300559, 11112443

(8) THEM86B hydrolyses PMCHO, PMETAM
Reaction: H2O [cytosol] + PMCHO, PMETAM [endoplasmic reticulum membrane] => GPCHO, GPETAM [endoplasmic reticulum membrane] + fatty aldehyde [cytosol]
Catalysed by: TMEM86A [endoplasmic reticulum membrane], ether hydrolase activity (EC 3.3.2)
Where:
  PMCHO, PMETAM = any of PMCHO, PMETAM
  PMCHO = 1-O-(alk-1-enyl)-2-O-acyl-sn-glycero-3-phosphocholine
  PMETAM = 1-(alk-1-enyl)-2-acyl-sn-glycero-3-phosphoethanolamine
  GPCHO, GPETAM = any of GPCHO, GPETAM
  GPCHO = glycerophosphocholine
  GPETAM = glycerophosphoethanolamine
PMID: 26463208, 21515882

Members (21): LPCAT1, LPCAT2, LPCAT3, PLA2G10L, PLA2G12A, PLA2G1BL, PLA2G2A, PLA2G2E, PLA2G3, PLA2G4A, PLA2G4B, PLA2G4EL2, PLA2G4F, PLA2G5, PLA2G6, PLA2R1, PLB1, PLBD1, PNPLA8, TMEM86A, mboat2

Pathway: Acyl chain remodelling of PC
Reactome R-GGA-1482788; GO: phosphatidylcholine acyl-chain remodeling (GO:0036151)

Part of: Glycerophospholipid biosynthesis

PMID: 20705608, 12359733, 18458083, 18195019